Circadian rhythm

Organism: Arachis hypogaea
Source: Plant Reactome R-AHY-8933811; GO: circadian rhythm (GO:0007623)

Inferred computationally, by protein orthology, from the curated rice pathway; names of forms and residue numbers follow that pathway's proteins.

Steps (the source gives no order; links and order are inferred where one step's product is used by another):

Step 1. Expression of PRR95
Outputs: Homologues of PRR95
Compartment: nucleoplasm
Where:
  Homologues of PRR95 = any of LOC112715701, LOC112734460, arahy.Tifrunner.gnm2.ann2.Ah16g167800, LOC112726598, arahy.Tifrunner.gnm2.ann2.Ah06g016600, LOC112782919
Leads to: step 2

Step 2. Expression of CCA1
Outputs: Homologues of CCA1
Compartment: nucleoplasm
Activated by: CK2 alpha:CK2 beta | PIF3:PHYA
Negative regulators: Homologues of PRR73 | Homologues of PRR95 | Homologues of CHE
Where:
  Homologues of CCA1 = any of LOC112726613, LOC112758575, LOC112734552
  CK2 alpha:CK2 beta = complex of Homologues of CK2 beta, Homologues of CK2 alpha
  Homologues of CK2 beta = any of LOC112720728, arahy.Tifrunner.gnm2.ann2.Ah11g186400, arahy.Tifrunner.gnm2.ann2.Ah05g051400, arahy.Tifrunner.gnm2.ann2.Ah05g051500, arahy.Tifrunner.gnm2.ann2.Ah01g170500, arahy.Tifrunner.gnm2.ann2.Ah01g171200, arahy.Tifrunner.gnm2.ann2.Ah15g051500, arahy.Tifrunner.gnm2.ann2.Ah15g051400
  Homologues of CK2 alpha = any of LOC112800505, LOC112748357, arahy.Tifrunner.gnm2.ann2.Ah11g164500, arahy.Tifrunner.gnm2.ann2.Ah01g139300
  Homologues of PRR73 = any of arahy.Tifrunner.gnm2.ann2.Ah13g046000, arahy.Tifrunner.gnm2.ann2.Ah03g026700, LOC112727304, LOC112742455
  Homologues of CHE = any of LOC112775500, LOC112712245
  PIF3:PHYA = complex of Ghost homologue of PIF3, Homologues of PfrA
  Homologues of PfrA = any of LOC112710657, LOC112695632, LOC112757961, LOC112775781
Leads to: step 4, step 3

Step 3. Phosphorylation of CCA1
Inputs: Homologues of CCA1 + ATP
Outputs: ADP + phosphorylated Homologues of CCA1
Compartment: nucleoplasm
Catalysed by: CK2 alpha:CK2 beta, protein serine/threonine kinase activity (EC 2.7.11.-)
Leads to: step 4

Step 4. Expression of PRR1/TOC1
Outputs: Homologues of TOC1
Compartment: nucleoplasm
Negative regulators: Homologues of CCA1
Where:
  Homologues of TOC1 = any of LOC112722517, LOC112710078
Leads to: step 5, step 6

Step 5. Expression of CHE
Outputs: Homologues of CHE
Compartment: nucleoplasm
Negative regulators: Homologues of TOC1
Leads to: step 2

Step 6. ubiquitin mediated degradation of TOC1
Inputs: Homologues of TOC1
Compartment: nucleoplasm
Negative regulators: ZTL:GI
Where:
  ZTL:GI = complex of Homologues of ZTL, Ghost homologue of OsGI
  Homologues of ZTL = any of LOC112697934, LOC112796566, LOC112723570, LOC112741855

Step 7. conversion of active PHYA into inactive PHYA
Inputs: Homologues of PrA (active)
Outputs: Homologues of PrA (inactive)
Compartment: cytosol
Where:
  Homologues of PrA = any of LOC112710657, LOC112695632, LOC112757961, LOC112775781
Leads to: step 9, step 8

Step 8. conversion of inactive PHYA into active PHYA
Inputs: Homologues of PrA (inactive)
Outputs: Homologues of PrA (active)
Compartment: cytosol
Leads to: step 9, step 7

Step 9. translocation of PHYA from cytosol to nucleoplasm
Inputs: Homologues of PrA [cytosol]
Outputs: Homologues of PfrA [nucleoplasm]

Step 10. conversion of active PHYB into inactive PHYB
Inputs: Homologues of PrB (active)
Outputs: Homologues of PrB (inactive)
Compartment: cytosol
Activated by: Far-red light
Where:
  Homologues of PrB = any of LOC112796324, LOC112741638
  Far-red light = photon
Leads to: step 12, step 11

Step 11. conversion of inactive PHYB into active PHYB
Inputs: Homologues of PrB (inactive)
Outputs: Homologues of PrB (active)
Compartment: cytosol
Activated by: Red light
Where:
  Red light = photon
Leads to: step 12, step 10

Step 12. translocation of PHYB from cytosol to nucleoplasm
Inputs: Homologues of PrB [cytosol]
Outputs: Homologues of PfrB [nucleoplasm]
Where:
  Homologues of PfrB = any of LOC112796324, LOC112741638

Step 13. Activation of CRY
Outputs: CRY
Compartment: nucleoplasm
Activated by: Blue light
Where:
  CRY = any of Homologues of CRY1, Homologues of CRY2
  Homologues of CRY1 = any of LOC112762494, LOC112703185
  Homologues of CRY2 = any of LOC112711206, LOC112775981
  Blue light = photon
Leads to: step 14

Step 14. Formation of COP1:SPA1 complex
Inputs: Homologues of COP1 + Homologues of SPA1
Outputs: COP1:SPA1
Compartment: nucleoplasm
Negative regulators: CRY
Where:
  Homologues of COP1 = any of LOC112764438, LOC112702269
  Homologues of SPA1 = any of LOC112733668, LOC112801431, LOC112732465, LOC112749709, LOC112726445, arahy.Tifrunner.gnm2.ann2.Ah03g362300
  COP1:SPA1 = complex of Homologues of COP1, Homologues of SPA1
Leads to: step 15

Step 15. ubiquitin mediated degradation of HY5
Inputs: Homologues of Hy5
Compartment: nucleoplasm
Negative regulators: COP1:SPA1
Where:
  Homologues of Hy5 = any of LOC112715563, LOC112782838, LOC112783826, LOC112716895

Genes (55): LOC112695632, LOC112697934, LOC112702269, LOC112703185, LOC112710078, LOC112710657, LOC112711206, LOC112712245, LOC112715563, LOC112715701, LOC112716895, LOC112720728, LOC112722517, LOC112723570, LOC112726445, LOC112726598, LOC112726613, LOC112727304, LOC112732465, LOC112733668, LOC112734460, LOC112734552, LOC112741638, LOC112741855, LOC112742455, LOC112748357, LOC112749709, LOC112757961, LOC112758575, LOC112762494, LOC112764438, LOC112775500, LOC112775781, LOC112775981, LOC112782838, LOC112782919, LOC112783826, LOC112796324, LOC112796566, LOC112800505, LOC112801431, arahy.Tifrunner.gnm2.ann2.Ah01g139300, arahy.Tifrunner.gnm2.ann2.Ah01g170500, arahy.Tifrunner.gnm2.ann2.Ah01g171200, arahy.Tifrunner.gnm2.ann2.Ah03g026700, arahy.Tifrunner.gnm2.ann2.Ah03g362300, arahy.Tifrunner.gnm2.ann2.Ah05g051400, arahy.Tifrunner.gnm2.ann2.Ah05g051500, arahy.Tifrunner.gnm2.ann2.Ah06g016600, arahy.Tifrunner.gnm2.ann2.Ah11g164500, arahy.Tifrunner.gnm2.ann2.Ah11g186400, arahy.Tifrunner.gnm2.ann2.Ah13g046000, arahy.Tifrunner.gnm2.ann2.Ah15g051400, arahy.Tifrunner.gnm2.ann2.Ah15g051500, arahy.Tifrunner.gnm2.ann2.Ah16g167800